Organism: Pseudogymnoascus verrucosus. Proteins placed by automatic annotation (unreviewed entries).

Sub-pathway: D-glucuronate from myo-inositol
Step 1 of 1: inositol oxygenase (EC 1.13.99.1). Genes: VE01_05321 (A0A1B8GL52)
  myo-inositol + O2 = D-glucuronate + H2O + H(+) [RHEA:23696]

Pathway: myo-inositol degradation into D-glucuronate (polyol metabolism) in Pseudogymnoascus verrucosus.
